Arginine biosynthesis in [Phormidium] sp. ETS-05

Genome GCF_016446395.1 (Cyanobacteriota); 9 of 12 orthologous groups present.

- ArgA, N-acetylglutamate synthase (COG1246; EC 2.3.1.1): HEQ85_RS16120 (WP_199250434.1, 157 aa)
- ArgB, N-acetylglutamate kinase (COG0548; EC 2.7.2.8): HEQ85_RS07920 (WP_199250271.1, 301 aa)
- ArgC, N-acetyl-gamma-glutamylphosphate reductase (COG0002; EC 1.2.1.38): HEQ85_RS15720 (WP_199245439.1, 352 aa)
- ArgD, Acetylornithine aminotransferase (COG0160; EC 2.6.1.11): HEQ85_RS08805 (WP_199249192.1, 474 aa)
- ArgD, Acetylornithine aminotransferase (COG4992; EC 2.6.1.11;EC 2.6.1.17): HEQ85_RS18285 (WP_275957542.1, 431 aa), HEQ85_RS21675 (WP_199246605.1, 428 aa)
- CarA, Carbamoylphosphate synthase small subunit (COG0505; EC 6.3.5.5): HEQ85_RS21960 (WP_199246652.1, 384 aa)
- CarB, Carbamoylphosphate synthase large subunit (COG0458; EC 6.3.5.5): HEQ85_RS14240 (WP_199245198.1, 1090 aa)
- ArgF, Ornithine carbamoyltransferase (COG0078; EC 2.1.3.3): HEQ85_RS15265 (WP_199245362.1, 307 aa)
- ArgH, Argininosuccinate lyase (COG0165; EC 4.3.2.1): HEQ85_RS02400 (WP_199248153.1, 461 aa)
Not found in this genome: ArgJ (COG1364), ArgE (COG0624), ArgG (COG0137)
